Pathway: Virion - Hepatitis viruses - Conger conger (European conger)
KEGG pathway ccog03272
Organism: Conger conger (European conger) (Eukaryotes > Animals > Fishes > other Teleostei)
Derived from the reference map by orthology, which does not show that the pathway is active here.
Class: Genetic Information Processing > Information processing in viruses

Genes
fap (133116672): dipeptidyl-peptidase 4 [K01278; EC 3.4.14.5]
133123473: dipeptidyl-peptidase 4 [K01278; EC 3.4.14.5]
133125881: epidermal growth factor receptor-like isoform X1 [K04361; EC 2.7.10.1]
egfra (133136252): (RefSeq) epidermal growth factor receptor isoform X1 [K04361; EC 2.7.10.1]
133109397: claudin-16-like [K06087]
cldn19 (133110730): claudin-19 [K06087]
133117078: claudin-10-like [K06087]
cldng (133117083): claudin-like protein ZF-A9 [K06087]
133133675: claudin-3-like [K06087]
cldn26 (133139892): putative claudin-24 [K06087]
cldn5a (133140838): claudin 5a [K06087]
cldn5b (133141893): claudin-5b [K06087]
oclnb (133140384): occludin [K06088]
oclna (133141789): occludin [K06088]
133109952: basement membrane-specific heparan sulfate proteoglycan core protein [K06255]
133139383: basement membrane-specific heparan sulfate proteoglycan core protein [K06255]
133119057: CD9 antigen [K06460]
zgc:65811 (133122128): CD9 antigen [K06460]
cd9b (133135539): CD9 antigen [K06460]
133109972: CD63 antigen [K06497]
cd63 (133138243): CD63 antigen [K06497]
lamp1a (133117071): lysosomal-associated membrane protein 1/2 [K06528]
lamp2 (133124231): lysosomal-associated membrane protein 1/2 [K06528]
epcam (133118677): epithelial cell adhesion molecule [K06737]
133121878: epithelial cell adhesion molecule [K06737]
133111300: tumor susceptibility gene 101 protein-like [K12183]
vps4a (133110983): vacuolar protein-sorting-associated protein 4 [K12196]
133126419: vacuolar protein-sorting-associated protein 4 [K12196]
133130627: vacuolar protein-sorting-associated protein 4 [K12196]
vps4b (133137435): vacuolar protein-sorting-associated protein 4 [K12196]
pdcd6ip (133136836): programmed cell death 6-interacting protein [K12200]
133137862: programmed cell death 6-interacting protein [K12200]
ldlra (133114405): low-density lipoprotein receptor [K12473]
ldlrb (133121514): low-density lipoprotein receptor [K12473]
scarb1 (133141891): scavenger receptor class B, member 1 [K13885]
chmp7 (133140497): charged multivesicular body protein 7 [K15053]
133111439: vacuolar protein sorting-associated protein IST1 [K19476]
ist1 (133130847): vacuolar protein sorting-associated protein IST1 [K19476]
